S-adenosyl-L-methionine biosynthesis in Flavobacterium aquatile LMG 4008 = ATCC 11947

Class: Amino-acid biosynthesis. Proteins placed by automatic annotation (unreviewed entries).

Sub-pathway: S-adenosyl-L-methionine from L-methionine
Step 1 of 1: methionine adenosyltransferase (EC 2.5.1.6). Genes: metK (LG45_01145, A0A095SYE2)
  L-methionine + ATP + H2O = S-adenosyl-L-methionine + phosphate + diphosphate [RHEA:21080]
